5-aminoimidazole ribonucleotide biosynthesis I in Chondrus crispus
Subsystem of ccrgem Chondrus 1.3, a genome-scale metabolic model of Chondrus crispus. It holds 5 reactions and 7 genes.

1. 5-Phospho-D-ribosylamine:glycine ligase (ADP-forming) (GLYRIBONUCSYN-RXN)
   5-phospho-β-D-ribosylamine + ATP + glycine → N1-(5-phospho-β-D-ribosyl)glycinamide + phosphate + ADP + H+  (cytosol)
   Genes: CHC_T00000892001_1

2. 10-Formyltetrahydrofolate:5'-phosphoribosylglycinamide (GART-RXN)
   N1-(5-phospho-β-D-ribosyl)glycinamide + an N10-formyl-tetrahydrofolate ⇌ a tetrahydrofolate + H+ + N2-formyl-N1-(5-phospho-β-D-ribosyl)glycinamide  (cytosol)
   Genes: CHC_T00006609001_1

3. phosphoribosylformylglycinamidine synthase (FGAMSYN-RXN)
   N2-formyl-N1-(5-phospho-β-D-ribosyl)glycinamide + H2O + ATP + L-glutamine → H+ + phosphate + L-glutamate + ADP + 2-(formamido)-N1-(5-phospho-β-D-ribosyl)acetamidine  (cytosol)
   Genes: (CHC_T00008585001) or (CHC_T00008585001_1)

4. phosphoribosylformylglycinamidine cyclo-ligase (phosphoribosyl-aminoimidazole synthetase) (AIR synthase) (AIRS-RXN)
   2-(formamido)-N1-(5-phospho-β-D-ribosyl)acetamidine + ATP → 5-amino-1-(5-phospho-β-D-ribosyl)imidazole + phosphate + ADP + H+  (cytosol)
   Genes: (CHC_T00008410001) or (CHC_T00008410001_1)

5. 5-Phosphoribosylamine:pyrophosphate phosphoribosyltransferase (PRPPAMIDOTRANS-RXN)
   5-phospho-β-D-ribosylamine + L-glutamate + diphosphate ⇌ 5-phospho-α-D-ribose 1-diphosphate + H2O + L-glutamine  (cytosol)
   Genes: CHC_T00009506001_1